Nitrogen metabolism in Candidatus Saccharimonas aalborgensis
Subsystem of AGORA2 Candidatus Saccharimonas aalborgensis, a genome-scale metabolic model of Candidatus Saccharimonas aalborgensis, version 2.01. It holds 3 reactions.

1. Nitrogen:(NAD) oxidoreductase (N2O-forming) (N2OFO), EC 1.7.2.4
   proton + Nitrous oxide + Nicotinamide adenine dinucleotide - reduced => Water + Nitrogen + Nicotinamide adenine dinucleotide  (cytosol)

2. Nitrogenase (NIT_n1p4), EC 1.19.6.1
   16 ATP + 8 Reduced ferredoxin + 16 Water + 2 Nitrogen => 16 ADP + 8 Oxidized ferredoxin + 2 Hydrogen + 12 proton + 4 Ammonium + 16 hydrogenphosphate  (cytosol)

3. Ferredoxin--nitrite reductase (EC 1.7.7.1) (FDOXR)
   6 Oxidized ferredoxin + 4 Water + 2 Ammonium <=> 6 Reduced ferredoxin + 4 proton + 2 Nitrite  (cytosol)